Phenylalanine metabolism in Paenibacillus thiaminolyticus
Subsystem of 49283.16 (emmamglass/ProbioticsAndWomensHealth), a genome-scale metabolic model of Paenibacillus thiaminolyticus. It holds 20 reactions and 47 genes.
The model file names no subsystems; reactions are grouped by the subsystem or pathway that their identifiers have in BiGG, VMH, KEGG or MetaCyc, so a group may be only a fragment of its pathway.
Identifiers like spsy:AZE41_14435 are KEGG genes, often of other species, which seem to stand in for this genome's matching genes.

1. Caffeoyl-CoA O-methyltransferase, EC 2.1.1.104
   S-Adenosyl-L-methionine + Caffeoyl-CoA <=> S-Adenosyl-homocysteine + Feruloyl-CoA + H+  (cytosol)
   Genes: spsy:AZE41_14435 or plen:EIM92_19210

2. 3-oxo-5,6-dehydrosuberyl-CoA thiolase, EC 2.3.1.16
   (5Z)-7-carboxy-3-oxohept-5-enoyl-CoA + CoA <=> 5-Carboxy-2-pentenoyl-CoA + Acetyl-CoA  (cytosol)
   Genes: plv:ERIC2_c10010

3. Acetaldehyde Dehydrogenase (Acetylating), EC 1.2.1.10
   NAD + CoA + Acetaldehyde <=> NADH + Acetyl-CoA + H+  (cytosol)
   Genes: dai:Desaci_1582 or plut:EI981_26525 or plv:ERIC2_c11010 or pta:HPL003_24230

4. Succinyl-CoA:acetyl-CoA C-acyltransferase, EC 2.3.1.-, 2.3.1.16, 2.3.1.174
   Acetyl-CoA + Succinyl-CoA <=> 3-Oxoadipyl-CoA + CoA  (cytosol)
   Genes: pchi:PC41400_20875

5. 3-Hydroxyadipyl-Coa Dehydrogenase, EC 1.1.1.157, 1.1.1.35
   NAD + (3S)-3-Hydroxyadipyl-CoA <=> 3-Oxoadipyl-CoA + NADH + H+  (cytosol)
   Genes: plv:ERIC2_c10020 or plen:EIM92_14465 or clb:Clo1100_0882 or cce:Ccel_0986 or plen:EIM92_22045 or plv:ERIC2_c10030

6. 2,3-Dehydroadipyl-Coa Hydratase, EC 4.2.1.17
   (3S)-3-Hydroxyadipyl-CoA <=> H2O + 5-Carboxy-2-pentenoyl-CoA  (cytosol)
   Genes: plv:ERIC2_c10000 or dex:HWD60_13890

7. 2-(1,2-Epoxy-1,2-Dihydrophenyl)Acetyl-Coa Isomerase, EC 5.3.3.18
   2-Oxepin-2(3H)-ylideneacetyl-CoA => 2-(1,2-Epoxy-1,2-dihydrophenyl)acetyl-CoA  (cytosol)
   Genes: plv:ERIC2_c10010

8. Phenylalanine Transaminase, EC 2.6.1.1, 2.6.1.5, 2.6.1.57
   L-Glutamate + Phenylpyruvate <=> 2-Oxoglutarate + L-Phenylalanine  (cytosol)
   Genes: cohn:KCTCHS21_31500 or cohn:KCTCHS21_26110 or tphg:FUT81_09625 or pjd:Pjdr2_5865 or anx:ACH33_17785 or mdv:C5Q96_00430

9. L-Phenylalanine Carboxy-Lyase (Phenylethylamine-Forming), EC 4.1.1.28, 4.1.1.53
   L-Phenylalanine + H+ => Phenethylamine + CO2  (cytosol)
   Genes: abas:ACPOL_3015

10. 2-phenylacetamide amidohydrolase, EC 3.5.1.4
   2-Phenylacetamide + H2O + H+ <=> NH3 + PACT  (cytosol)
   Genes: lagg:B0E33_10030 or vei:Veis_0353 or paea:R70723_07540

11. Phenylacetate-Coa Ligase, EC 6.2.1.30
   PACT + ATP + CoA => Phenylacetyl-CoA + PPi + AMP + 2 H+  (cytosol)
   Genes: hau:Haur_0374 or dwd:DSCW_47150 or dalk:DSCA_28400 or dov:DSCO28_35770 or dba:Dbac_1405 or plv:ERIC2_c09990

12. R09840, EC 3.1.2.-
   H2O + Phenylacetyl-CoA => 2-phenylacetate + CoA + H+  (cytosol)
   Genes: gme:Gmet_2669 or spho:C3E99_07720

13. Phenylacetyl-Coa:Oxygen Oxidoreductase (1,2-Epoxidizing), EC 1.14.13.149
   NADPH + O2 + H+ + Phenylacetyl-CoA => H2O + NADP + 2-(1,2-Epoxy-1,2-dihydrophenyl)acetyl-CoA  (cytosol)
   Genes: plv:ERIC2_c09940 or plv:ERIC2_c09920 or plv:ERIC2_c09910 or plv:ERIC2_c09930

14. 2-hydroxy-6-ketononotrienedioate hydrolase, EC 3.7.1.-, 3.7.1.14
   2-Hydroxy-6-ketononatrienedioate + H2O => Oxopent-4-enoate + H+ + Fumarate  (cytosol)
   Genes: bmyo:BG05_2581 or btf:YBT020_16225 or age:AA314_01990

15. 2-Hydroxy-6-Oxonona-2,4-Diene-1,9-Dioate Succinylhydrolase, EC 3.7.1.-, 3.7.1.14
   2-Hydroxy-6-oxonona-2,4-diene-1,9-dioate + H2O => Succinate + H+ + Oxopent-4-enoate  (cytosol)
   Genes: bmyo:BG05_2581 or btf:YBT020_16225 or age:AA314_01990

16. 4-Hydroxy-2-Oxopentanoate Pyruvate-Lyase (Acetaldehyde-Forming), EC 4.1.3.39
   Pyruvate + Acetaldehyde <=> 4-Hydroxy-2-oxovalerate  (cytosol)
   Genes: pxl:BS614_12745

17. N-Benzoylglycine amidohydrolase, EC 3.5.1.32
   Hippurate + H2O <=> Glycine + Benzoate  (cytosol)
   Genes: aak:AA2016_6286 or lne:FZC33_21185 or hee:hmeg3_03890

18. Phenylpyruvate Dioxygenase, EC 1.13.11.27
   O2 + Phenylpyruvate => 2-Hydroxyphenylacetate + CO2  (cytosol)
   Genes: kpul:GXN76_03380

19. 3-(3-Hydroxyphenyl)Propanoate,Nadh:Oxygen Oxidoreductase (2-Hydroxylating), EC 1.14.13.127
   Dihydro-3-coumaric acid + NADH + O2 + H+ => 2,3-Dihydroxyphenylpropanoate + H2O + NAD  (cytosol)
   Genes: noa:BKM31_20715

20. (2E)-3-(3-Hydroxyphenyl)Prop-2-Enoate,Nadh:Oxygen Oxidoreductase (2-Hydroxylating), EC 1.14.13.127
   3-Coumaric acid + NADH + O2 + H+ => 2,3-dihydroxicinnamic acid + H2O + NAD  (cytosol)
   Genes: noa:BKM31_20715